Agmatine biosynthesis in Tahibacter aquaticus

Class: Amine and polyamine biosynthesis. Proteins placed by automatic annotation (unreviewed entries).

Sub-pathway: agmatine from L-arginine
Step 1 of 1: arginine decarboxylase (EC 4.1.1.19). Genes: speA (DFR29_102255, A0A4R6Z754)
  L-arginine + H(+) = agmatine + CO2 [RHEA:17641]
